Bile secretion - Bos taurus (cow)
KEGG pathway bta04976
Organism: Bos taurus (cow) (Eukaryotes > Animals > Mammals > Artiodactyla)
Genes are placed on KEGG's reference pathway by orthology. The organism may not use every step.
Class: Organismal Systems > Digestive system

Bile is a vital secretion, essential for digestion and absorption of fats and fat-soluble vitamins in the small intestine. Moreover, bile is an important route of elimination for excess cholesterol and many waste product, bilirubin, drugs and toxic compounds. Bile secretion depends on the function of membrane transport systems in hepatocytes and cholangiocytes and on the structural and functional integrity of the biliary tree. The hepatocytes generate the so-called primary bile in their canaliculi. Cholangiocytes modify the canalicular bile by secretory and reabsorptive processes as bile passes through the bile ducts. The main solutes in bile are bile acids, which stimulate bile secretion osmotically, as well as facilitate the intestinal absorption of dietary lipids by their detergent properties. Bile acids are also important signalling molecules. Through the activation of nuclear receptors, they regulate their own synthesis and transport rates.

Interactions and regulation (reference wiring, genes placed by orthology)
* Cholic acid/Chenodeoxycholate/Taurocholate binds NR1H4.
* NR1H4 binds RXRA.
* NR1H4 induces expression of NR0B2, ABCB11 and ABCC2.
* NR0B2 represses expression of CYP7A1, SLCO1A2/SLCO1B2 and SLC10A1.
* NR1H4 induces expression of ABCB4 and the complex of SLC51A + SLC51B.
* SCT activates SCTR.
* SCTR activates GNAS.
* GNAS activates ADCY1 group (ADCY1, ADCY2, ADCY3, ADCY4, ADCY5, ADCY6, ADCY7, ADCY8, ADCY9).
* ADCY1 group activates 3',5'-Cyclic AMP.
* 3',5'-Cyclic AMP activates PRKACA/PRKACB/PRKX.
* PRKACA/PRKACB/PRKX activates CFTR.

Genes
* HMGCR (407159): 3-hydroxy-3-methylglutaryl-coenzyme A reductase [K00021; EC 1.1.1.34]
* CYP7A1 (510507): cholesterol 7-alpha-monooxygenase [K00489; EC 1.14.14.23]
* ACNAT (530653): acyl-coenzyme A amino acid N-acyltransferase 2 [K00659; EC 2.3.1.65, 3.1.2.27, 3.1.2.2]
* BAAT (786798): LOW QUALITY PROTEIN: bile acid-CoA:amino acid N-acyltransferase [K00659; EC 2.3.1.65, 3.1.2.27, 3.1.2.2]
* 100138004: UDP-glucuronosyltransferase 2B31 isoform X1 [K00699; EC 2.4.1.17]
* 100138908: UDP-glucuronosyltransferase 2B4 isoform X1 [K00699; EC 2.4.1.17]
* 100140261: UDP-glucuronosyltransferase 2B17 isoform X1 [K00699; EC 2.4.1.17]
* 100296421: UDP-glucuronosyltransferase 2B4 [K00699; EC 2.4.1.17]
* UGT1A6 (286792): UDP-glucuronosyltransferase 1-6 precursor [K00699; EC 2.4.1.17]
* UGT2A1 (511743): UDP-glucuronosyltransferase 2A1 precursor [K00699; EC 2.4.1.17]
* MGC152010 (515638): UDP glucuronosyltransferase 2 family precursor [K00699; EC 2.4.1.17]
* 526979: LOW QUALITY PROTEIN: UDP-glucuronosyltransferase 2C1 [K00699; EC 2.4.1.17]
* 530553: UDP-glucuronosyltransferase 2C1 isoform X1 [K00699; EC 2.4.1.17]
* UGT2B10 (533587): UDP glucuronosyltransferase 2 family, polypeptide B10 precursor [K00699; EC 2.4.1.17]
* 540544: UDP-glucuronosyltransferase 2B4 isoform X1 [K00699; EC 2.4.1.17]
* 540615: UDP-glucuronosyltransferase 2B4 [K00699; EC 2.4.1.17]
* 615303: UDP-glucuronosyltransferase 2B4 [K00699; EC 2.4.1.17]
* UGT1A1 (751790): UDP-glucuronosyltransferase 1-1 precursor [K00699; EC 2.4.1.17]
* 781988: uncharacterized protein LOC781988 precursor [K00699; EC 2.4.1.17]
* 782370: LOW QUALITY PROTEIN: UDP-glucuronosyltransferase 2A3 [K00699; EC 2.4.1.17]
* EPHX1 (535293): epoxide hydrolase 1 precursor [K01253; EC 3.3.2.9]
* FXYD2 (281773): sodium/potassium-transporting ATPase subunit gamma [K01538]
* ATP1A1 (282144): sodium/potassium-transporting ATPase subunit alpha-1 [K01539; EC 7.2.2.13]
* ATP1A3 (282598): sodium/potassium-transporting ATPase subunit alpha-3 isoform X1 [K01539; EC 7.2.2.13]
* ATP1A2 (515161): sodium/potassium-transporting ATPase subunit alpha-2 [K01539; EC 7.2.2.13]
* ATP1A4 (537960): sodium/potassium-transporting ATPase subunit alpha-4 [K01539; EC 7.2.2.13]
* ATP1B2 (282562): sodium/potassium-transporting ATPase subunit beta-2 [K01540]
* ATP1B4 (510026): protein ATP1B4 [K01540]
* ATP1B1 (519758): sodium/potassium-transporting ATPase subunit beta-1 [K01540]
* ATP1B3 (532844): sodium/potassium-transporting ATPase subunit beta-3 [K01540]
* SLCO1A2 (282472): solute carrier organic anion transporter family member 1A2 [K03460]
* PRKACA (282322): cAMP-dependent protein kinase catalytic subunit alpha [K04345; EC 2.7.11.11]
* PRKACB (282323): cAMP-dependent protein kinase catalytic subunit beta [K04345; EC 2.7.11.11]
* PRKX (505773): protein kinase, X-linked [K04345; EC 2.7.11.11]
* SCTR (523291): secretin receptor precursor [K04588]
* GNAS (281793): SCG6 (secretogranin VI) isoform SCG6 precursor [K04632]
* KCNN2 (404177): small conductance calcium-activated potassium channel protein 2 isoform 1 [K04943]
* CFTR (281067): cystic fibrosis transmembrane conductance regulator [K05031; EC 5.6.1.6]
* SLCO1B2 (404160): solute carrier organic anion transporter family member 1B3 [K05043]
* SCT (104976311): secretin [K05263]
* 100296627: LOW QUALITY PROTEIN: ATP-dependent translocase ABCB1 [K05658; EC 7.6.2.2]
* ABCB1 (281585): LOW QUALITY PROTEIN: ATP-dependent translocase ABCB1 [K05658; EC 7.6.2.2]
* ABCB4 (100336913): phosphatidylcholine translocator ABCB4 isoform X3 [K05659; EC 7.6.2.2]
* ABCB11 (531150): bile salt export pump [K05664]
* ABCC2 (520925): ATP-binding cassette sub-family C member 2 [K05666]
* ABCC3 (533151): ATP-binding cassette sub-family C member 3 [K05667]
* 100299180: ATP-binding cassette sub-family C member 4 isoform X1 [K05673]
* 100337053: ATP-binding cassette sub-family C member 4 [K05673]
* 100337076: ATP-binding cassette sub-family C member 4 [K05673]
* 100337244: ATP-binding cassette sub-family C member 4 [K05673]
* 100337390: LOW QUALITY PROTEIN: ATP-binding cassette sub-family C member 4-like [K05673]
* 100847574: ATP-binding cassette sub-family C member 4 isoform X1 [K05673]
* 100848700: ATP-binding cassette sub-family C member 4 [K05673]
* 101902555: LOW QUALITY PROTEIN: ATP-binding cassette sub-family C member 4 [K05673]
* 101904517: ATP-binding cassette sub-family C member 4-like [K05673]
* 101906567: LOW QUALITY PROTEIN: ATP-binding cassette sub-family C member 4-like [K05673]
* 107131218: ATP-binding cassette sub-family C member 4-like isoform X1 [K05673]
* 107131247: ATP-binding cassette sub-family C member 4 isoform X1 [K05673]
* 107131259: ATP-binding cassette sub-family C member 4-like [K05673]
* 107131271: LOW QUALITY PROTEIN: ATP-binding cassette sub-family C member 4 [K05673]
* 107131273: LOW QUALITY PROTEIN: ATP-binding cassette sub-family C member 4 [K05673]
* 132342101: ATP-binding cassette sub-family C member 4-like isoform X1 [K05673]
* 509854: ATP-binding cassette sub-family C member 4-like isoform X1 [K05673]
* 515333: ATP-binding cassette sub-family C member 4 isoform X1 [K05673]
* 520016: ATP-binding cassette sub-family C member 4 isoform X1 [K05673]
* 521568: ATP-binding cassette sub-family C member 4 [K05673]
* 522174: LOW QUALITY PROTEIN: ATP-binding cassette sub-family C member 4 [K05673]
* 523126: LOW QUALITY PROTEIN: ATP-binding cassette sub-family C member 4 [K05673]
* 528412: ATP-binding cassette sub-family C member 4 [K05673]
* 784305: ATP-binding cassette sub-family C member 4-like [K05673]
* ABCG2 (536203): broad substrate specificity ATP-binding cassette transporter ABCG2 [K05681]
* ABCG5 (515536): ATP-binding cassette sub-family G member 5 [K05683]
* ABCG8 (508829): ATP-binding cassette sub-family G member 8 [K05684]
* SLC9A1 (317654): sodium/hydrogen exchanger 1 [K05742]
* SLC2A1 (282356): solute carrier family 2, facilitated glucose transporter member 1 [K07299]
* ADCY1 (281601): adenylate cyclase type 1 [K08041; EC 4.6.1.1]
* ADCY2 (510708): adenylate cyclase type 2 [K08042; EC 4.6.1.1]
* ADCY3 (535603): adenylate cyclase type 3 [K08043; EC 4.6.1.1]
* ADCY4 (788151): adenylate cyclase type 4 [K08044; EC 4.6.1.1]
* ADCY5 (505740): adenylate cyclase type 5 [K08045; EC 4.6.1.1]
* ADCY6 (509936): adenylate cyclase type 6 [K08046; EC 4.6.1.1]
* ADCY7 (281603): adenylate cyclase type 7 [K08047; EC 4.6.1.1]
* ADCY8 (535017): adenylate cyclase type 8 [K08048; EC 4.6.1.1]
* ADCY9 (525482): adenylate cyclase type 9 [K08049; EC 4.6.1.1]
* SLC22A1 (519461): solute carrier family 22 member 1 [K08198]
* SLC22A7 (407224): solute carrier family 22 member 7 [K08204]
* SLC22A8 (404128): solute carrier family 22 member 8 [K08205]
* RXRA (507554): retinoic acid receptor RXR-alpha [K08524]
* NR1H4 (540528): bile acid receptor [K08537]
* NR0B2 (514770): nuclear receptor subfamily 0 group B member 2 [K08563]
* SLC27A5 (533016): long-chain fatty acid transport protein 5 precursor [K08748; EC 6.2.1.7]
* AQP1 (282653): aquaporin-1 [K09864]
* AQP4 (281008): aquaporin-4 isoform A [K09866]
* AQP8 (450206): aquaporin-8 [K09869]
* AQP9 (516762): aquaporin-9 [K09877]
* 514658: sulfotransferase 2A1 isoform X1 [K11822; EC 2.8.2.14]
* SULT2A1 (533560): bile-salt sulfotransferase 2A1 [K11822; EC 2.8.2.14]
* SLC9A3 (407112): sodium/hydrogen exchanger 3 precursor [K12040]
* LDLR (281276): low-density lipoprotein receptor precursor [K12473]
* SLC4A4 (282360): electrogenic sodium bicarbonate cotransporter 1 [K13575]
* SLC4A2 (404084): anion exchange protein 2 [K13855]
* SLC4A5 (100297538): electrogenic sodium bicarbonate cotransporter 4 isoform X1 [K13857]
* SCARB1 (282346): scavenger receptor class B member 1 [K13885]
* SLC5A1 (282361): sodium/glucose cotransporter 1 [K14158]
* SLC10A1 (532890): hepatic sodium/bile acid cotransporter [K14341]
* SLC10A2 (525823): ileal sodium/bile acid cotransporter isoform X1 [K14342]
* NCEH1 (534212): neutral cholesterol ester hydrolase 1 [K14349; EC 3.1.1.-]
* SLC51A (516626): organic solute transporter subunit alpha [K14360]
* SLC51B (507185): organic solute transporter subunit beta [K14361]
* CA2 (280740): carbonic anhydrase 2 [K18245; EC 4.2.1.1]
